D-tagatose 6-phosphate degradation in Marininema halotolerans

Class: Carbohydrate metabolism. Proteins placed by automatic annotation (unreviewed entries).

Sub-pathway: D-glyceraldehyde 3-phosphate and glycerone phosphate from D-tagatose 6-phosphate
Step 1 of 2: tagatose-6-phosphate kinase (EC 2.7.1.144). Genes: SAMN05444972_107144 (A0A1I6SJK1)
  D-tagatofuranose 6-phosphate + ATP = D-tagatofuranose 1,6-bisphosphate + ADP + H(+) [RHEA:12420]
